One subsystem of EMBL GEMs Sphingomonas koreensis ABOJV, a genome-scale metabolic model of Sphingomonas koreensis ABOJV: 13 reactions and 10 genes.
The model file names no subsystems; reactions are grouped by the subsystem or pathway that their identifiers have in BiGG, VMH, KEGG or MetaCyc, so a group may be only a fragment of its pathway.

1. N-Acetylneuraminate pyruvate-lyase, EC 2.5.1.56
   N-Acetyl-D-mannosamine + H2O + Phosphoenolpyruvate -> N-Acetylneuraminate + Phosphate  (cytosol)
   Genes: pseI

2. Murein D,D-carboxypeptidase (murein5p3p) (periplasm), EC 3.4.16.4
   H2O + Two linked disacharide pentapeptide and tripeptide murein units (uncrosslinked, middle of chain) -> D-Alanine + Two linked disacharide tetrapeptide and tripeptide murein units (uncrosslinked, middle of chain)  (periplasm)
   Genes: dacB or BRX40_RS14005

3. Murein L,D-carboxypeptidase (murein4p3p) (periplasm), EC 3.4.17.13
   H2O + Two linked disacharide tetrapeptide and tripeptide murein units (uncrosslinked, middle of chain) -> D-Alanine + Two linked disacharide tripeptide murein units (uncrosslinked, middle of chain)  (periplasm)

4. Murein polymerizing transglycosylase
   2 Undecaprenyl-diphospho-N-acetylmuramoyl-(N-acetylglucosamine)-L-ala-D-glu-meso-2,6-diaminopimeloyl-D-ala-D-ala [cytosol] -> 2 H+ [cytosol] + 2 Undecaprenyl diphosphate [cytosol] + Two linked disacharide pentapeptide murein units (uncrosslinked, middle of chain) [periplasm]
   Genes: BRX40_RS01195 or WP_075153055.1 or BRX40_RS03590 or WP_083629551.1 or (BRX40_RS01195 and murJ) or (murJ and WP_075153055.1) or (murJ and WP_083629551.1)

5. Murein crosslinking transpeptidase 1A:(A2pm->D-ala) (periplasm)
   Two linked disacharide pentapeptide murein units (uncrosslinked, middle of chain) -> D-Alanine + Two disacharide linked murein units, pentapeptide crosslinked tetrapeptide (A2pm->D-ala) (middle of chain)  (periplasm)
   Genes: BRX40_RS01195 or mrdA or BRX40_RS19215 or WP_083629551.1

6. Murein D,D-carboxypeptidase (murein5px4p) (periplasm), EC 3.4.16.4
   H2O + Two disacharide linked murein units, pentapeptide crosslinked tetrapeptide (A2pm->D-ala) (middle of chain) -> D-Alanine + Two disacharide linked murein units, tetrapeptide corsslinked tetrapeptide (A2pm->D-ala) (middle of chain)  (periplasm)
   Genes: dacB or BRX40_RS14005

7. Murein crosslinking transpeptidase 1B:(A2pm->A2pm) (periplasm)
   Two linked disacharide pentapeptide murein units (uncrosslinked, middle of chain) -> D-Alanyl-D-alanine + Two disacharide linked murein units, pentapeptide corsslinked tripeptide (A2pm->A2pm) (middle of chain)  (periplasm)
   Genes: BRX40_RS01195 or mrdA or WP_083629551.1

8. Murein D,D-carboxypeptidase (murein5p5p) (periplasm), EC 3.4.16.4
   H2O + Two linked disacharide pentapeptide murein units (uncrosslinked, middle of chain) -> D-Alanine + Two linked disacharide pentapeptide and tetrapeptide murein units (uncrosslinked, middle of chain)  (periplasm)
   Genes: dacB or BRX40_RS14005

9. Murein D,D-carboxypeptidase (murein5p4p) (periplasm), EC 3.4.16.4
   H2O + Two linked disacharide pentapeptide and tetrapeptide murein units (uncrosslinked, middle of chain) -> D-Alanine + Two linked disacharide tetrapeptide murein units (uncrosslinked, middle of chain)  (periplasm)
   Genes: dacB or BRX40_RS14005

10. Murein L,D-carboxypeptidase (murein4p4p) (periplasm), EC 3.4.17.13
   H2O + Two linked disacharide tetrapeptide murein units (uncrosslinked, middle of chain) -> D-Alanine + Two linked disacharide tetrapeptide and tripeptide murein units (uncrosslinked, middle of chain)  (periplasm)

11. Murein polymerizing transglycosylase 2 (three linked units)
   Undecaprenyl-diphospho-N-acetylmuramoyl-(N-acetylglucosamine)-L-ala-D-glu-meso-2,6-diaminopimeloyl-D-ala-D-ala [cytosol] + Two linked disacharide pentapeptide murein units (uncrosslinked, middle of chain) [periplasm] -> H+ [cytosol] + Undecaprenyl diphosphate [cytosol] + Three linked disacharide pentapeptide murein units (uncrosslinked, middle of chain) [periplasm]
   Genes: BRX40_RS01195 or WP_075153055.1 or WP_083629551.1 or (BRX40_RS01195 and murJ) or (murJ and WP_075153055.1) or (murJ and WP_083629551.1)

12. Murein crosslinking transpeptidase 1A:(A2pm->D-ala) (periplasm)
   Three linked disacharide pentapeptide murein units (uncrosslinked, middle of chain) -> 2 D-Alanine + Three disacharide linked murein units (pentapeptide crosslinked tetrapeptide (A2pm->D-ala) tetrapeptide corsslinked tetrapeptide (A2pm->D-ala)) (middle of chain)  (periplasm)
   Genes: BRX40_RS01195 or mrdA or BRX40_RS19215 or WP_083629551.1

13. Murein D,D-carboxypeptidase (murein5px4px4p) (periplasm), EC 3.4.16.4
   H2O + Three disacharide linked murein units (pentapeptide crosslinked tetrapeptide (A2pm->D-ala) tetrapeptide corsslinked tetrapeptide (A2pm->D-ala)) (middle of chain) -> D-Alanine + Three disacharide linked murein units (tetrapeptide crosslinked tetrapeptide (A2pm->D-ala) & tetrapeptide corsslinked tetrapeptide (A2pm->D-ala)) (middle of chain)  (periplasm)
   Genes: dacB or BRX40_RS14005

Subsystem: Murein Biosynthesis